Protein modification > phosphorylation > TKL protein kinase superfamily > protein kinase (DUF26)
Malus domestica, MapMan bin assignment (PLAZA 5.0)

Identifier: 18.4.1.17
Parent bin: Protein modification > phosphorylation > TKL protein kinase superfamily

Genes assigned to this bin (30):
MD00G1101400, MD00G1101700, MD00G1101900, MD00G1102100, MD00G1102200, MD01G1027900, MD02G1101400, MD05G1336800, MD05G1337500, MD05G1337700, MD05G1340400, MD07G1014300, MD07G1014700, MD08G1140400, MD09G1104200, MD10G1312200, MD10G1313300, MD10G1313600, MD10G1313800, MD11G1022600, MD11G1291500, MD13G1096000, MD13G1096200, MD13G1096600, MD14G1177300,
MD15G1117400, MD16G1096600, MD16G1097400, MD16G1097600, MD17G1031100
